A KEGG organism pathway
Organism: Mycolicibacterium mucogenicum (Prokaryotes > Bacteria > Actinomycetota > Mycolicibacterium)
Genes are placed on KEGG's reference pathway by orthology. The organism may not use every step.
Only part of this genome's gene assignments is listed here.

[Reaction sequence 1]
1) L-Proline => (S)-1-Pyrroline-5-carboxylate. L-Proline + Quinone <=> (S)-1-Pyrroline-5-carboxylate + Hydroquinone (R01253, EC 1.5.5.2). Catalysed by RHH-type transcriptional regulator, proline utilization regulon repressor / proline dehydrogenase / delta 1-pyrroline-5-carboxylate dehydrogenase: C1S78_005945.
2) (S)-1-Pyrroline-5-carboxylate <=> L-Glutamate 5-semialdehyde. L-Glutamate 5-semialdehyde <=> (S)-1-Pyrroline-5-carboxylate + H2O (R03314). Non-enzymatic.
3) L-Glutamate 5-semialdehyde => L-Glutamate. L-Glutamate 5-semialdehyde + NADP+ + H2O <=> L-Glutamate + NADPH + H+ (R13148, EC 1.2.1.88). Catalysed by RHH-type transcriptional regulator, proline utilization regulon repressor / proline dehydrogenase / delta 1-pyrroline-5-carboxylate dehydrogenase: C1S78_005945.

[Further reactions]
- N4-Acetylaminobutanal => 4-Acetamidobutanoate. N4-Acetylaminobutanal + NAD+ + H2O <=> 4-Acetamidobutanoate + NADH + H+ (R05050, EC 1.2.1.3). Catalysed by aldehyde dehydrogenase (NAD+): C1S78_000455, C1S78_001055, C1S78_002325, C1S78_003930, C1S78_007480, C1S78_009205, C1S78_017455, C1S78_018280, C1S78_019300, C1S78_024035.
- L-Ornithine <=> L-Glutamate 5-semialdehyde. L-Ornithine + 2-Oxoglutarate <=> L-Glutamate 5-semialdehyde + L-Glutamate (R00667, EC 2.6.1.13). Catalysed by ornithine--oxo-acid transaminase: rocD (C1S78_023050).
- L-Arginine => L-Ornithine. L-Arginine + 2 H2O <=> L-Ornithine + CO2 + 2 Ammonia (R13308, EC 3.5.3.27). Catalysed by arginine dihydrolase: C1S78_023045.
- 4-Guanidinobutanamide => 4-Guanidinobutanoate. 4-Guanidinobutanamide + H2O <=> 4-Guanidinobutanoate + Ammonia (R03180, EC 3.5.1.4). Catalysed by amidase: C1S78_015265.
- Agmatine => N-Carbamoylputrescine. Agmatine + H2O <=> N-Carbamoylputrescine + Ammonia (R01416, EC 3.5.3.12). Catalysed by agmatine deiminase: C1S78_010305.
- 4-Aminobutyraldehyde => 4-Aminobutanoate. 4-Aminobutyraldehyde + NADP+ + H2O <=> 4-Aminobutanoate + NADPH + H+ (R01986, EC 1.2.1.3). Catalysed by aldehyde dehydrogenase (NAD+): C1S78_000455, C1S78_001055, C1S78_002325, C1S78_003930, C1S78_007480, C1S78_009205, C1S78_017455, C1S78_018280, C1S78_019300, C1S78_024035.
- 4-Aminobutyraldehyde => 4-Aminobutanoate. 4-Aminobutyraldehyde + NAD+ + H2O <=> 4-Aminobutanoate + NADH + H+ (R02549, EC 1.2.1.3). Catalysed by aldehyde dehydrogenase (NAD+): C1S78_000455, C1S78_001055, C1S78_002325, C1S78_003930, C1S78_007480, C1S78_009205, C1S78_017455, C1S78_018280, C1S78_019300, C1S78_024035.
- Creatinine => N-Methylhydantoin. Creatinine + H2O <=> N-Methylhydantoin + Ammonia (R02922, EC 3.5.4.21). Catalysed by cytosine/creatinine deaminase: C1S78_020085.
- L-Glutamate 5-semialdehyde => L-Glutamate. L-Glutamate 5-semialdehyde + NAD+ + H2O <=> L-Glutamate + NADH + H+ (R00245, EC 1.2.1.88). Catalysed by RHH-type transcriptional regulator, proline utilization regulon repressor / proline dehydrogenase / delta 1-pyrroline-5-carboxylate dehydrogenase: C1S78_005945.
- (S)-1-Pyrroline-5-carboxylate => L-Glutamate. (S)-1-Pyrroline-5-carboxylate + NAD+ + 2 H2O <=> L-Glutamate + NADH + H+ (R00707, EC 1.2.1.88). Catalysed by RHH-type transcriptional regulator, proline utilization regulon repressor / proline dehydrogenase / delta 1-pyrroline-5-carboxylate dehydrogenase: C1S78_005945.
- L-4-Hydroxyglutamate semialdehyde => L-erythro-4-Hydroxyglutamate. L-erythro-4-Hydroxyglutamate + NADH + H+ <=> L-4-Hydroxyglutamate semialdehyde + NAD+ + H2O (R05051, EC 1.2.1.88). Catalysed by RHH-type transcriptional regulator, proline utilization regulon repressor / proline dehydrogenase / delta 1-pyrroline-5-carboxylate dehydrogenase: C1S78_005945.
- L-1-Pyrroline-3-hydroxy-5-carboxylate => L-erythro-4-Hydroxyglutamate. L-1-Pyrroline-3-hydroxy-5-carboxylate + NAD+ + 2 H2O <=> L-erythro-4-Hydroxyglutamate + NADH + H+ (R04444, EC 1.2.1.88). Catalysed by RHH-type transcriptional regulator, proline utilization regulon repressor / proline dehydrogenase / delta 1-pyrroline-5-carboxylate dehydrogenase: C1S78_005945.
- L-1-Pyrroline-3-hydroxy-5-carboxylate => L-erythro-4-Hydroxyglutamate. L-1-Pyrroline-3-hydroxy-5-carboxylate + NADP+ + 2 H2O <=> L-erythro-4-Hydroxyglutamate + NADPH + H+ (R04445, EC 1.2.1.88). Catalysed by RHH-type transcriptional regulator, proline utilization regulon repressor / proline dehydrogenase / delta 1-pyrroline-5-carboxylate dehydrogenase: C1S78_005945.
- Peptide => L-Proline. Peptide + H2O <=> L-Proline + Peptide (R00135, EC 3.4.11.5). Catalysed by proline iminopeptidase: C1S78_006560, pip (C1S78_029685).

[Other genes on the map]
- speB (C1S78_013605): guanidinobutyrase / D-arginase [K25365; EC 3.5.3.7, 3.5.3.10]
- speB (C1S78_014095): guanidinobutyrase / D-arginase [K25365; EC 3.5.3.7, 3.5.3.10]

This pathway is Arginine and proline metabolism - Mycolicibacterium mucogenicum.
KEGG pathway mmuc00330
Class: Metabolism > Amino acid metabolism

[Modules complete in this genome]
- Polyamine biosynthesis, arginine => ornithine => putrescine (M00134)
- Proline degradation, proline => glutamate (M00970)
